Integrated stress response (ISR) signaling pathway - Alicyclobacillus fastidiosus
KEGG pathway afas04156
Organism: Alicyclobacillus fastidiosus (Prokaryotes > Bacteria > Bacilli > Alicyclobacillus)
The steps and any description are KEGG's general ones. This genome's genes are matched to them by orthology.
Class: Cellular Processes > Cell growth and death

## Genes
* htpG (NZD89_00580): molecular chaperone HtpG [K04079]
* NZD89_01210: tRNA-Met [K14230]
* NZD89_03650: tRNA-Met [K14230]
* NZD89_03670: tRNA-Met [K14230]
* NZD89_03960: tRNA-Met [K14230]
* NZD89_03970: tRNA-Met [K14230]
* NZD89_04235: tRNA-Ile [K14230]
* NZD89_04270: tRNA-Ile [K14230]
* NZD89_06140: tRNA-Met [K14230]
* NZD89_18695: tRNA-Met [K14230]
* NZD89_19600: tRNA-Met [K14230]
* NZD89_25290: tRNA-Met [K14230]
* NZD89_29035: tRNA-Met [K14230]
* dnaK (NZD89_10575): molecular chaperone DnaK [K04043]
* groL (NZD89_26160): chaperonin GroEL [K04077; EC 5.6.1.7]
